Pathway: Amino sugar and nucleotide sugar metabolism - Phyllostomus discolor (pale spear-nosed bat)
KEGG pathway pdic00520
Organism: Phyllostomus discolor (pale spear-nosed bat) (Eukaryotes > Animals > Mammals > Chiroptera)
Genes are placed on KEGG's reference pathway by orthology. The organism may not use every step.
Class: Metabolism > Glycan biosynthesis and metabolism

[UDP-GlcNAc biosynthesis, eukaryotes, Fru-6P => UDP-GlcNAc (module M00892, complete in this genome)]
(1) D-Fructose 6-phosphate => D-Glucosamine 6-phosphate. L-Glutamine + D-Fructose 6-phosphate <=> L-Glutamate + D-Glucosamine 6-phosphate (R00768, EC 2.6.1.16). Catalysed by glutamine---fructose-6-phosphate transaminase (isomerizing): GFPT1 (114498569), GFPT2 (114509597).
(2) D-Glucosamine 6-phosphate => N-Acetyl-D-glucosamine 6-phosphate. Acetyl-CoA + D-Glucosamine 6-phosphate <=> CoA + N-Acetyl-D-glucosamine 6-phosphate (R02058, EC 2.3.1.4). Catalysed by glucosamine-phosphate N-acetyltransferase: GNPNAT1 (114493143).
(3) N-Acetyl-D-glucosamine 6-phosphate <=> N-Acetyl-alpha-D-glucosamine 1-phosphate (R08193, EC 5.4.2.3). Catalysed by phosphoacetylglucosamine mutase: PGM3 (114494389).
(4) N-Acetyl-alpha-D-glucosamine 1-phosphate => UDP-N-acetyl-alpha-D-glucosamine. UTP + N-Acetyl-alpha-D-glucosamine 1-phosphate <=> Diphosphate + UDP-N-acetyl-alpha-D-glucosamine (R00416, EC 2.7.7.23). Catalysed by UDP-N-acetylglucosamine/UDP-N-acetylgalactosamine diphosphorylase: UAP1 (114489489), UAP1L1 (114510340).

[UDP-Glc biosynthesis, Glc => UDP-Glc (module M00549, complete in this genome)]
(1) alpha-D-Glucose => alpha-D-Glucose 6-phosphate. ATP + alpha-D-Glucose <=> ADP + alpha-D-Glucose 6-phosphate (R01786, EC 2.7.1.1, 2.7.1.2). Catalysed by hexokinase: HK1 (114496129), HKDC1 (114496733), HK2 (114499758), HK3 (114509614); glucokinase: GCK (114490225).
(2) alpha-D-Glucose 6-phosphate <=> D-Glucose 1-phosphate. D-Glucose 1-phosphate <=> alpha-D-Glucose 6-phosphate (R00959, EC 5.4.2.2). Catalysed by phosphoglucomutase: PGM1 (114496494); phosphoglucomutase / phosphopentomutase: PGM2 (114491830).
(3) D-Glucose 1-phosphate <=> UDP-glucose. UTP + D-Glucose 1-phosphate <=> Diphosphate + UDP-glucose (R00289, EC 2.7.7.9). Catalysed by UTP--glucose-1-phosphate uridylyltransferase: UGP2 (114498605).

[GDP-Man biosynthesis, Man => GDP-Man (module M01015, complete in this genome)]
(1) D-Mannose => D-Mannose 6-phosphate. ATP + D-Mannose <=> ADP + D-Mannose 6-phosphate (R01326, EC 2.7.1.1). Catalysed by hexokinase: HK1, HKDC1, HK2, HK3.
(2) D-Mannose 6-phosphate <=> D-Mannose 1-phosphate (R01818, EC 5.4.2.8). Catalysed by phosphomannomutase: PMM2 (114505228), PMM1 (114513206).
(3) D-Mannose 1-phosphate <=> GDP-mannose. GTP + D-Mannose 1-phosphate <=> Diphosphate + GDP-mannose (R00885, EC 2.7.7.13). Catalysed by mannose-1-phosphate guanylyltransferase: GMPPA (114495491), GMPPB (114501421).

[UDP-Gal biosynthesis, Gal => UDP-Gal (module M00554, complete in this genome)]
(1) alpha-D-Galactose => alpha-D-Galactose 1-phosphate. ATP + alpha-D-Galactose <=> ADP + alpha-D-Galactose 1-phosphate (R01092, EC 2.7.1.6). Catalysed by galactokinase: GALK1 (114502669).
(2) alpha-D-Galactose 1-phosphate <=> UDP-alpha-D-galactose. UDP-glucose + alpha-D-Galactose 1-phosphate <=> D-Glucose 1-phosphate + UDP-alpha-D-galactose (R00955, EC 2.7.7.12). Catalysed by UDPglucose--hexose-1-phosphate uridylyltransferase: GALT (114499583).

[GDP-L-Fuc biosynthesis, L-Fuc => GDP-L-Fuc (module M01001, complete in this genome)]
(1) L-Fucose => L-Fucose 1-phosphate. ATP + L-Fucose <=> ADP + L-Fucose 1-phosphate (R03161, EC 2.7.1.52). Catalysed by fucokinase: FCSK (114515479).
(2) L-Fucose 1-phosphate <=> GDP-L-fucose. GTP + L-Fucose 1-phosphate <=> Diphosphate + GDP-L-fucose (R01951, EC 2.7.7.30). Catalysed by fucose-1-phosphate guanylyltransferase: FPGT (114496619).

[UDP-Xyl/L-Ara biosynthesis, UDP-Glc => UDP-Xyl => UDP-L-Ala (module M00997, partly present)]
(1) UDP-glucose => UDP-glucuronate. UDP-glucose + H2O + 2 NAD+ <=> UDP-glucuronate + 2 NADH + 2 H+ (R00286, EC 1.1.1.22). Catalysed by UDPglucose 6-dehydrogenase: UGDH (114491748).
(2) UDP-glucuronate => UDP-D-xylose. UDP-glucuronate <=> UDP-D-xylose + CO2 (R01384, EC 4.1.1.35). Catalysed by UDP-glucuronate decarboxylase: UXS1 (114499894).
(3) UDP-D-xylose <=> UDP-L-arabinose. Reaction R01473. No gene is listed for this step.

[Further reactions]
N-Acetyl-alpha-D-galactosamine 1-phosphate <=> UDP-N-acetyl-D-galactosamine. UTP + N-Acetyl-alpha-D-galactosamine 1-phosphate <=> Diphosphate + UDP-N-acetyl-D-galactosamine (R10183, EC 2.7.7.83). Catalysed by UDP-N-acetylglucosamine/UDP-N-acetylgalactosamine diphosphorylase: UAP1, UAP1L1.
N-Acetyl-D-glucosamine => N-Acetyl-D-glucosamine 6-phosphate. ATP + N-Acetyl-D-glucosamine <=> ADP + N-Acetyl-D-glucosamine 6-phosphate (R01201, EC 2.7.1.59). Catalysed by N-acetylglucosamine kinase: NAGK (114499898).
D-Fructose 6-phosphate <=> D-Mannose 6-phosphate. D-Mannose 6-phosphate <=> D-Fructose 6-phosphate (R00772, EC 5.3.1.8). Catalysed by mannose-6-phosphate isomerase: MPI (114492521).
UDP-glucose <=> UDP-alpha-D-galactose (R00291, EC 5.1.3.2). Catalysed by UDP-glucose 4-epimerase: GALE (114496449).
D-Glucosamine 6-phosphate => D-Fructose 6-phosphate. D-Glucosamine 6-phosphate + H2O <=> D-Fructose 6-phosphate + Ammonia (R00765, EC 3.5.99.6). Catalysed by glucosamine-6-phosphate deaminase: GNPDA2 (114492587), GNPDA1 (114509363).
Chitin => N-Acetyl-D-glucosamine. Chitin + H2O <=> N-Acetyl-D-glucosamine + Chitin (R01206, EC 3.2.1.14). Catalysed by chitinase: 114488977, 114488983, CHIT1 (114515366).
N-Acetyl-D-glucosamine <=> N-Acetyl-D-mannosamine (R01207, EC 5.1.3.8). Catalysed by N-acylglucosamine 2-epimerase: RENBP (114505727).
N-Acetyl-D-mannosamine => N-Acetyl-D-mannosamine 6-phosphate. ATP + N-Acetyl-D-mannosamine <=> ADP + N-Acetyl-D-mannosamine 6-phosphate (R02705, EC 2.7.1.60). Catalysed by bifunctional UDP-N-acetylglucosamine 2-epimerase / N-acetylmannosamine kinase: GNE (114494365).
N-Acetyl-D-glucosamine 6-phosphate => D-Glucosamine 6-phosphate. N-Acetyl-D-glucosamine 6-phosphate + H2O <=> D-Glucosamine 6-phosphate + Acetate (R02059, EC 3.5.1.25). Catalysed by N-acetylglucosamine-6-phosphate deacetylase: AMDHD2 (114495384).
D-Glucosamine => D-Glucosamine 6-phosphate. ATP + D-Glucosamine <=> ADP + D-Glucosamine 6-phosphate (R01961, EC 2.7.1.1). Catalysed by hexokinase: HK1, HKDC1, HK2, HK3.
Chitin => Chitobiose. Chitin + H2O <=> Chitobiose + Chitin (R02334, EC 3.2.1.14). Catalysed by chitinase: 114488977, 114488983, CHIT1.
Chitobiose => N-Acetyl-D-glucosamine. Chitobiose + H2O <=> 2 N-Acetyl-D-glucosamine (R00022, EC 3.2.1.52). Catalysed by hexosaminidase: HEXB (114490166), HEXA (114492663).
alpha-D-Glucose 6-phosphate <=> beta-D-Fructose 6-phosphate (R02740, EC 5.3.1.9). Catalysed by glucose-6-phosphate isomerase: GPI (114510858).
alpha-D-Glucose 6-phosphate <=> D-Fructose 6-phosphate (R13199, EC 5.3.1.9). Catalysed by glucose-6-phosphate isomerase: GPI.
D-Fructose => D-Fructose 6-phosphate. ATP + D-Fructose <=> ADP + D-Fructose 6-phosphate (R00760, EC 2.7.1.1). Catalysed by hexokinase: HK1, HKDC1, HK2, HK3.
N-Acetyl-D-galactosamine => N-Acetyl-alpha-D-galactosamine 1-phosphate. N-Acetyl-D-galactosamine + ATP <=> N-Acetyl-alpha-D-galactosamine 1-phosphate + ADP (R08967, EC 2.7.1.157). Catalysed by N-acetylgalactosamine kinase: GALK2 (114491710).

[Modules complete in this genome]
UDP-Glc biosynthesis, Glc => UDP-Glc (M00549)
UDP-Gal biosynthesis, Gal => UDP-Gal (M00554)
UDP-GlcNAc biosynthesis, eukaryotes, Fru-6P => UDP-GlcNAc (M00892)
UDP-GlcNAc biosynthesis, GlcNAc => UDP-GlcNAc (M01003)
GDP-Man biosynthesis, Man => GDP-Man (M01015)
GDP-L-Fuc biosynthesis, L-Fuc => GDP-L-Fuc (M01001)
GDP-Man biosynthesis, Fru-6P => GDP-Man (M01000)
